Organism: Paraburkholderia graminis C4D1M. Proteins placed by automatic annotation (unreviewed entries).

Member: chorismate lyase (EC 4.1.3.40). Genes: ubiC (BgramDRAFT_1822, B1FY43)
  chorismate = 4-hydroxybenzoate + pyruvate [RHEA:16505]
Member: 4-hydroxybenzoate polyprenyltransferase (EC 2.5.1.39). Genes: ubiA (BgramDRAFT_1347, B1FWG5)
  all-trans-octaprenyl diphosphate + 4-hydroxybenzoate = 4-hydroxy-3-(all-trans-octaprenyl)benzoate + diphosphate [RHEA:27782]
Member: 2-methoxy-6-polyprenyl-1,4-benzoquinol methylase (EC 2.1.1.201); demethylmenaquinone methyltransferase (EC 2.1.1.163). Genes: ubiE (BgramDRAFT_1413, B1FWP9)
  a 2-methoxy-6-(all-trans-polyprenyl)benzene-1,4-diol + S-adenosyl-L-methionine = a 5-methoxy-2-methyl-3-(all-trans-polyprenyl)benzene-1,4-diol + S-adenosyl-L-homocysteine + H(+) [RHEA:28286]
  a 2-demethylmenaquinol + S-adenosyl-L-methionine = a menaquinol + S-adenosyl-L-homocysteine + H(+) [RHEA:42640]
Member: 4-hydroxy-3-polyprenylbenzoate decarboxylase (EC 4.1.1.98). Genes: ubiD (BgramDRAFT_3589, B1G2R1)
  a 4-hydroxy-3-(all-trans-polyprenyl)benzoate + H(+) = a 2-(all-trans-polyprenyl)phenol + CO2 [RHEA:41680]
Member: 3-demethylubiquinol 3-O-methyltransferase (EC 2.1.1.64); 2-polyprenyl-6-hydroxyphenol methylase (EC 2.1.1.222). Genes: ubiG (BgramDRAFT_3677, B1G2X6)
  a 3-demethylubiquinol + S-adenosyl-L-methionine = a ubiquinol + S-adenosyl-L-homocysteine + H(+) [RHEA:44380]
  a 3-(all-trans-polyprenyl)benzene-1,2-diol + S-adenosyl-L-methionine = a 2-methoxy-6-(all-trans-polyprenyl)phenol + S-adenosyl-L-homocysteine + H(+) [RHEA:31411]
Member: 3-demethoxyubiquinol 3-hydroxylase (EC 1.14.99.60). Genes: coq7 (BgramDRAFT_6636, B1GB99)
  a 5-methoxy-2-methyl-3-(all-trans-polyprenyl)benzene-1,4-diol + AH2 + O2 = a 3-demethylubiquinol + A + H2O [RHEA:50908]
Other members. Genes: ubiK (BgramDRAFT_1531, B1FVQ6), ubiB (BgramDRAFT_1410, B1FWP6), ubiJ (BgramDRAFT_1411, B1FWP7), BgramDRAFT_3354 (B1G1Z8), BgramDRAFT_6207 (B1GA04)

Pathway: ubiquinone biosynthesis (cofactor biosynthesis) in Paraburkholderia graminis C4D1M.
